A KEGG organism pathway
Organism: Corynebacterium sp. SCR221107 (Prokaryotes > Bacteria > Actinomycetota > Corynebacterium)
Genes are placed on KEGG's reference pathway by orthology. The organism may not use every step.

[Reaction sequence 1]
1) Phosphoenolpyruvate + CO2 => Oxaloacetate. Orthophosphate + Oxaloacetate <=> H2O + Phosphoenolpyruvate + CO2 (R00345, EC 4.1.1.31). Catalysed by phosphoenolpyruvate carboxylase: ppc (PAB09_03950), ppc (PAB09_07350).
2) Oxaloacetate => (S)-Malate. (S)-Malate + NAD+ <=> Oxaloacetate + NADH + H+ (R00342, EC 1.1.1.37). Catalysed by malate dehydrogenase: PAB09_09920.

[Reaction sequence 2 (genes listed for only part of it)]
1) CO2 + D-Ribulose 1,5-bisphosphate => 3-Phospho-D-glycerate. Reaction R00024. No gene is listed for this step.
2) 3-Phospho-D-glycerate => 3-Phospho-D-glyceroyl phosphate. ATP + 3-Phospho-D-glycerate <=> ADP + 3-Phospho-D-glyceroyl phosphate (R01512, EC 2.7.2.3). Catalysed by phosphoglycerate kinase: PAB09_07360.
3) 3-Phospho-D-glyceroyl phosphate => D-Glyceraldehyde 3-phosphate. D-Glyceraldehyde 3-phosphate + Orthophosphate + NAD+ <=> 3-Phospho-D-glyceroyl phosphate + NADH + H+ (R01061, EC 1.2.1.12). Catalysed by glyceraldehyde 3-phosphate dehydrogenase (phosphorylating): PAB09_04645, gap (PAB09_07365).
4) D-Glyceraldehyde 3-phosphate <=> Glycerone phosphate (R01015, EC 5.3.1.1). Catalysed by triosephosphate isomerase (TIM): tpiA (PAB09_07355).
5) D-Glyceraldehyde 3-phosphate + Glycerone phosphate => D-Fructose 1,6-bisphosphate. D-Fructose 1,6-bisphosphate <=> Glycerone phosphate + D-Glyceraldehyde 3-phosphate (R01068, EC 4.1.2.13). Catalysed by fructose-bisphosphate aldolase, class II: fbaA (PAB09_11650).
6) D-Fructose 1,6-bisphosphate => D-Fructose 6-phosphate. D-Fructose 1,6-bisphosphate + H2O <=> D-Fructose 6-phosphate + Orthophosphate (R00762, EC 3.1.3.11). Catalysed by fructose-1,6-bisphosphatase II: glpX (PAB09_04990).
7) D-Fructose 6-phosphate + D-Glyceraldehyde 3-phosphate <=> D-Erythrose 4-phosphate + D-Xylulose 5-phosphate (R01067, EC 2.2.1.1). Catalysed by transketolase: tkt (PAB09_07320).
8) D-Erythrose 4-phosphate + Glycerone phosphate => Sedoheptulose 1,7-bisphosphate. Sedoheptulose 1,7-bisphosphate <=> Glycerone phosphate + D-Erythrose 4-phosphate (R01829, EC 4.1.2.13). Catalysed by fructose-bisphosphate aldolase, class II: fbaA.
9) From the product of step 7: D-Erythrose 4-phosphate + D-Fructose 6-phosphate => Sedoheptulose 7-phosphate + D-Glyceraldehyde 3-phosphate. Sedoheptulose 7-phosphate + D-Glyceraldehyde 3-phosphate <=> D-Erythrose 4-phosphate + D-Fructose 6-phosphate (R08575, EC 2.2.1.2). Catalysed by transaldolase: tal (PAB09_07325).
10) From the product of step 8: Sedoheptulose 1,7-bisphosphate => Sedoheptulose 7-phosphate. Reaction R01845. No gene is listed for this step.
11) Sedoheptulose 7-phosphate + D-Glyceraldehyde 3-phosphate <=> D-Ribose 5-phosphate + D-Xylulose 5-phosphate (R01641, EC 2.2.1.1). Catalysed by transketolase: tkt.
12) D-Ribose 5-phosphate <=> D-Ribulose 5-phosphate (R01056, EC 5.3.1.6). Catalysed by ribose 5-phosphate isomerase B: PAB09_09985.
13) From the product of step 11: D-Xylulose 5-phosphate => D-Ribulose 5-phosphate. D-Ribulose 5-phosphate <=> D-Xylulose 5-phosphate (R01529, EC 5.1.3.1). Catalysed by ribulose-phosphate 3-epimerase: rpe (PAB09_07415).
14) D-Ribulose 5-phosphate => D-Ribulose 1,5-bisphosphate. Reaction R01523. No gene is listed for this step.

This pathway is Carbon fixation in photosynthetic organisms - Corynebacterium sp. SCR221107.
KEGG pathway cors00710
Class: Metabolism > Energy metabolism

[Modules complete in this genome]
* CAM (Crassulacean acid metabolism), dark (M00168)
